Glycine biosynthesis in Paralysiella testudinis

Class: Amino-acid biosynthesis. Proteins placed by automatic annotation (unreviewed entries).

Sub-pathway: glycine from L-serine
Step 1 of 1: glycine hydroxymethyltransferase (EC 2.1.2.1). Genes: glyA (JQU52_06955, A0A892ZQM2)
  (6R)-5,10-methylene-5,6,7,8-tetrahydrofolate + glycine + H2O = (6S)-5,6,7,8-tetrahydrofolate + L-serine [RHEA:15481]
